Aromatic Compounds Degradation, Toluene Pathway in Marinomonas polaris DSM 16579
Subsystem of EMBL GEMs Marinomonas polaris DSM 16579, a genome-scale metabolic model of Marinomonas polaris DSM 16579. It holds 18 reactions and 6 genes.
The model file names no subsystems; reactions are grouped by the subsystem or pathway that their identifiers have in BiGG, VMH, KEGG or MetaCyc, so a group may be only a fragment of its pathway.

reaction | equation | compartment | EC | gene rule | PMID
CAT23DOX: Catechol 2 3 dioxygenase | O2 + Catechol → 2-Hydroxymuconate semialdehyde | cytosol | 1.13.11.2 | WP_072839800.1 | -
HMSH: 2 hydroxymuconic semi aldehyde | H2O + 2-Hydroxymuconate semialdehyde → Formate + 2 H+ + 2-Oxopent-4-enoate | cytosol | 3.7.1.9 | - | -
MXMO: Toluene monooxygenase  pWW0 | H+ + Nicotinamide adenine dinucleotide - reduced + O2 + M-Xylene → H2O + Nicotinamide adenine dinucleotide + 3-methylbenzyl alcohol | cytosol | 1.14.13.- | - | -
3MBZALDH: Benzyl alcohol dehydrogenase | Nicotinamide adenine dinucleotide + 3-methylbenzyl alcohol → H+ + Nicotinamide adenine dinucleotide - reduced + 3-Methylbenzaldehyde | cytosol | 1.1.1.90 | WP_072838236.1 | -
3MBZDH: Benzaldehyde dehydrogenase | H2O + Nicotinamide adenine dinucleotide + 3-Methylbenzaldehyde → 2 H+ + Nicotinamide adenine dinucleotide - reduced + M-toluate | cytosol | 1.2.1.28, 1.2.1.3, 1.2.1.7 | WP_072838235.1 | -
MTOLDOX: Benzoate 1 2 dioxygenase | H+ + Nicotinamide adenine dinucleotide - reduced + O2 + M-toluate → Nicotinamide adenine dinucleotide + 1,2-Dihydroxy-3-methylcyclohexa-3,5-dienecarboxylate | cytosol | 1.14.12.- | WP_072838230.1 and WP_072838231.1 | -
DH3MCHCDH: 1 2 dihydrodihydroxybenzoate dehydrogenase | Nicotinamide adenine dinucleotide + 1,2-Dihydroxy-3-methylcyclohexa-3,5-dienecarboxylate → CO2 + Nicotinamide adenine dinucleotide - reduced + 3-Methylcatechol | cytosol | 1.3.1.- | WP_072838232.1 | -
3MCAT23DOX: Catechol 2 3 dioxygenase  m xylene | O2 + 3-Methylcatechol → H+ + 2-Hydroxy-6-keto-2,4-heptadienoate | cytosol | 1.13.11.2 | WP_072839800.1 | -
HMSH3: 2 hydroxymuconic semi aldehyde  m xylene | H2O + 2-Hydroxy-6-keto-2,4-heptadienoate → Acetate + H+ + 2-Oxopent-4-enoate | cytosol | 3.7.1.- | - | -
PXMO: Toluene monooxygenase  pWW0 | H+ + Nicotinamide adenine dinucleotide - reduced + O2 + P-methyltoluene → H2O + Nicotinamide adenine dinucleotide + 4-methylbenzyl alcohol | cytosol | 1.14.13.- | - | -
4MBZALDH: Benzyl alcohol dehydrogenase | Nicotinamide adenine dinucleotide + 4-methylbenzyl alcohol → H+ + Nicotinamide adenine dinucleotide - reduced + P-methylbenzaldehyde | cytosol | 1.1.1.90 | WP_072838236.1 | -
4MBZDH: Benzaldehyde dehydrogenase | H2O + Nicotinamide adenine dinucleotide + P-methylbenzaldehyde → 2 H+ + Nicotinamide adenine dinucleotide - reduced + P-toluate | cytosol | 1.2.1.28, 1.2.1.3, 1.2.1.7 | WP_072838235.1 | -
PTOLDOX: Benzoate 1 2 dioxygenase | H+ + Nicotinamide adenine dinucleotide - reduced + O2 + P-toluate → Nicotinamide adenine dinucleotide + Cis-1,2-Dihydroxy-4-methylcyclohexa-3,5-diene-1-carboxylate | cytosol | 1.14.12.- | WP_072838230.1 and WP_072838231.1 | -
DH4MCHCDH: 1 2 dihydrodihydroxybenzoate dehydrogenase | Nicotinamide adenine dinucleotide + Cis-1,2-Dihydroxy-4-methylcyclohexa-3,5-diene-1-carboxylate → CO2 + Nicotinamide adenine dinucleotide - reduced + 4-Methylcatechol | cytosol | 1.3.1.67 | WP_072838232.1 | -
4MCAT23DOX: Catechol 2 3 dioxygenase | O2 + 4-Methylcatechol → H+ + 2-Hydroxy-5-methyl-cis,cis-muconic semialdehyde | cytosol | 1.13.11.2 | WP_072839800.1 | -
HMSH2: 2 hydroxymuconic semi aldehyde  p xylene | H2O + 2-Hydroxy-5-methyl-cis,cis-muconic semialdehyde → Formate + H+ + 2-Hydroxy-cis-hex-2,4-dienoate | cytosol | 3.7.1.9 | - | -
OP4ENH2: 2 oxopent 4 enoate hydratase p xylene | H2O + 2-Hydroxy-cis-hex-2,4-dienoate → 4-Hydroxy-2-oxohexanoic acid | cytosol | 4.2.1.132 | - | -
HOPNTAL2: 4-hydroxy-2-oxopentanoate aldolase(p-xylene) | 4-Hydroxy-2-oxohexanoic acid → Propanal + Pyruvate | cytosol | 4.1.3.43 | - | -